biotin-carboxyl carrier protein assembly

Organism: Kalanchoe fedtschenkoi
Source: KfedtschenkoiCyc enzyme list, placed on PMN pathways by enzyme name (computationally predicted pathway/genome database)

Identifier: PWY0-1264
Synonyms: BCCP assembly; [biotin-carboxyl carrier protein]
Pathway class: Generation of Precursor Metabolites and Energy
Linked pathways: acetyl-CoA -> pyruvate decarboxylation to acetyl CoA; malonyl-CoA -> fatty acid biosynthesis initiation I
Evidence in the reference record: experimental

Summary (from the reference record of this pathway):
General Background Biotin-dependent carboxylases constitute a group of enzymes with many common features in structure and mechanism. These enzymes have been identified in prokaryotic and eukaryotic organisms. Some members of this family include acetyl-CoA carboxylase, propionyl-CoA carboxylase, pyruvate decarboxylase and the Propionibacterium freudenreichii transcarboxylase [PMID 8366018]. These enzymes are involved in various metabolic reactions such as lipogenesis, gluconeogenesis, and amino acid metabolism. Another group of bioin-dependent enzymes are the decarboxylases mediating sodium transport [PMID 2896195] (for an example, see biotin-dependent malonate decarboxylase from Malonomonas rubra). The different biotin-dependent enzymes have different architectures in different organisms. For example, eukaryotic acetyl-CoA carboxylases contain three functional modules in one large polypeptide (biotin carboxylase/biotin-carboxyl-carrier protein/carboxyltransferase), eukaryotic propionyl-CoA-carboxylases and bifunctional acetyl/propionyl-CoA carboxylases of Mycobacteria are composed of a coupled biotin carboxylase/biotin-carboxyl-carrier protein polypeptide and separate carboxyltransferase proteins, while all the subunits of Escherichia coli acetyl-CoA carboxylase exist as single proteins [PMID 8102604, 7909542, 8772169]. About This Pathway The enzyme acetyl-CoA carboxylase is one of the key enzymes in the biosynthesis of fatty acids (see superpathway of fatty acid biosynthesis initiation (E. coli)). The Escherichia coli K-12 enzyme complex is composed of two catalytic units and one carrier protein, encoded by four different genes. The catalytic units are biotin carboxylase (BC), a homodimer encoded by the accC gene, and acetyl-CoA carboxylase (ACCT), an α2β2 tetramer, encoded by the accA and accD genes. The carrier protein is the biotin carboxyl carrier protein (BCCP), a homodimer encoded by the accB gene. The BCCP monomer is biotinylated by the enzyme biotin-[acetyl-CoA-carboxylase] ligase. Following dimerization of the biotinylated monomers, biotin carboxylase (BC) catalyzes the addition of CO2 to the carrier protein dimer, forming a carboxylated-biotinylated [BCCP dimer] (carboxy-BCCP). a carboxylated-biotinylated [BCCP dimer] in turn is the substrate for ACCT, which transfers the carboxy group to acetyl-CoA, resulting in the formation of malonyl-CoA and the regeneration of biotin carboxyl carrier protein (dimer). Both biotinylation and carboxylation of the carrier protein require ATP, while the last step, transfer of the carboxy group to acetyl-CoA, does not [PMID 15749055]. The pathway has been summarized by the EC reaction 6.4.1.2, as follows: ATP + acetyl-CoA + hydrogencarbonate → malonyl-CoA + ADP + phosphate + H+

Steps:
1. a [biotin carboxyl-carrier protein]-L-lysine + biotin + ATP => diphosphate + AMP + a [biotin carboxyl-carrier protein]-N6-biotinyl-L-lysine + H+ (EC 6.3.4.15; BIOTINLIG-RXN)
   enzyme: biotin-[acetyl-CoA-carboxylase] ligase, encoded by Kaladp0071s0079
2. 2 [biotin carboxyl-carrier protein]-N6-biotinyl-L-lysine => a [biotin carboxyl-carrier-protein dimer]-N6-biotinyl-L-lysine (RXN-7101; spontaneous)
3. a [biotin carboxyl-carrier-protein dimer]-N6-biotinyl-L-lysine + hydrogen carbonate + ATP => phosphate + a [carboxyl-carrier protein dimer]-N6-carboxybiotinyl-L-lysine + ADP + H+ (EC 6.3.4.14; BIOTIN-CARBOXYL-RXN)
   enzyme: biotin carboxylase, encoded by Kaladp0076s0060, Kaladp0081s0051, Kaladp0081s0095, Kaladp0024s0544, Kaladp0039s0375
   follows step 4
4. acetyl-CoA + a [carboxyl-carrier protein dimer]-N6-carboxybiotinyl-L-lysine => malonyl-CoA + a [biotin carboxyl-carrier-protein dimer]-N6-biotinyl-L-lysine (EC 2.1.3.15; RXN0-5055)
   no enzyme is linked to this step in the database

Genes (6): Kaladp0071s0079, Kaladp0076s0060, Kaladp0081s0051, Kaladp0081s0095, Kaladp0024s0544, Kaladp0039s0375
